One subsystem of KBase model GCF_000253055.1, a genome-scale metabolic model of Thermoproteus tenax Kra 1: 7 reactions and 2 genes.
The model file names no subsystems; reactions are grouped by the subsystem or pathway that their identifiers have in BiGG, VMH, KEGG or MetaCyc, so a group may be only a fragment of its pathway.

1. L-2-Aminoadipate:2-oxoglutarate aminotransferase, EC 2.6.1.39
   2-Oxoglutarate + L-2-Aminoadipate <=> L-Glutamate + 2-Oxoadipate  (cytosol)
   Genes: TTX_RS04100

2. rxn03012, EC 3.5.99.-
   L-2-Amino-6-oxopimelate => H2O + H+ + tetrahydrodipicolinate  (cytosol)

3. acetyl-CoA:2-oxoglutarate C-acetyltransferase (thioester-hydrolysing, carboxymethyl forming), EC 2.3.3.14, 4.1.3.21
   H2O + Acetyl-CoA + 2-Oxoglutarate => CoA + H+ + Homocitrate  (cytosol)
   Genes: lysS

4. UDP-N-acetylmuramoyl-L-alanyl-D-glutamate:(L)-meso-2,6-diaminoheptanedioate gamma-ligase (ADP-forming), EC 6.3.2.13
   ATP + meso-2,6-Diaminopimelate + UDP-N-acetylmuramoyl-L-alanyl-D-glutamate => ADP + Phosphate + H+ + UDP-N-acetylmuramoyl-L-alanyl-D-gamma-glutamyl-meso-2-6-diaminopimelate  (cytosol)

5. UDP-N-acetylmuramoyl-L-alanyl-D-glutamyl-meso-2,6-diaminoheptanedioate:D-alanyl-D-alanine ligase(ADP-forming), EC 6.3.2.10, 6.3.2.15
   ATP + Ala-Ala + UDP-N-acetylmuramoyl-L-alanyl-D-gamma-glutamyl-meso-2-6-diaminopimelate => ADP + Phosphate + H+ + UDP-N-acetylmuramoyl-L-alanyl-D-glutamyl-6-carboxy-L-lysyl-D-alanyl- D-alanine  (cytosol)

6. 2,3,4,5-Tetrahydrodipicolinate:NADP+ oxidoreductase, EC 1.3.1.26
   NADPH + H+ + Dihydrodipicolinate => NADP + tetrahydrodipicolinate  (cytosol)

7. meso-2,6-diaminoheptanedioate carboxy-lyase (L-lysine-forming), EC 4.1.1.20
   H+ + meso-2,6-Diaminopimelate => CO2 + L-Lysine  (cytosol)

Genes: TTX_RS04100, lysS

Subsystem: Lysine biosynthesis